Migut.F01850 targets (part 1 of 5)
Mimulus guttatus, PlantRegMap

Method: promoter scan with the factor's binding motif, no further support

Genes with the motif in their promoter (9909):
Migut.D01803 Migut.D00752 Migut.L00418 Migut.F01512 Migut.D00138 Migut.D02478 Migut.G00089 Migut.C00724 Migut.O00259 Migut.F00208 Migut.B00838 Migut.M01620 Migut.N02706 Migut.C00139 Migut.N02984 Migut.J01559 Migut.J01346 Migut.O00251 Migut.K00117 Migut.H00496 Migut.O00226 Migut.M00810 Migut.N01958 Migut.N01052 Migut.H02313
Migut.D00475 Migut.F00447 Migut.H01247 Migut.N02612 Migut.C00985 Migut.A01134 Migut.N00469 Migut.H02324 Migut.J00296 Migut.C01253 Migut.J01032 Migut.F01349 Migut.N01180 Migut.N01826 Migut.J00520 Migut.F00649 Migut.E01359 Migut.A01243 Migut.H00166 Migut.J00627 Migut.A00489 Migut.E01330 Migut.A00317 Migut.L01230 Migut.B01897
Migut.H00262 Migut.H01597 Migut.D00979 Migut.F02018 Migut.F00041 Migut.B00344 Migut.E01251 Migut.G00054 Migut.N03278 Migut.N01078 Migut.D00017 Migut.F00723 Migut.J00489 Migut.D01715 Migut.N00241 Migut.L01078 Migut.A00839 Migut.K00950 Migut.J01840 Migut.O00873 Migut.O00394 Migut.O00487 Migut.C01252 Migut.D01317 Migut.J01507
Migut.L00124 Migut.N01706 Migut.B01198 Migut.J00006 Migut.H01709 Migut.L01586 Migut.M01129 Migut.G01211 Migut.N01165 Migut.M01920 Migut.O00700 Migut.C00280 Migut.E00773 Migut.C01150 Migut.J01035 Migut.N02466 Migut.D00284 Migut.H02440 Migut.B00438 Migut.C00210 Migut.F01058 Migut.N00023 Migut.H00817 Migut.K00587 Migut.L00006
Migut.N00542 Migut.E01198 Migut.C00115 Migut.B00371 Migut.J00857 Migut.A00694 Migut.D00233 Migut.A00508 Migut.H00285 Migut.K01107 Migut.I00830 Migut.O00770 Migut.H00738 Migut.O00924 Migut.F01667 Migut.N01976 Migut.K00603 Migut.B00422 Migut.N00389 Migut.B00405 Migut.A00854 Migut.N00907 Migut.F02067 Migut.B00545 Migut.L00653
Migut.H01772 Migut.H01824 Migut.F01673 Migut.N00085 Migut.L00533 Migut.G00261 Migut.J01277 Migut.B01684 Migut.A00938 Migut.E00081 Migut.H02218 Migut.H02353 Migut.D01271 Migut.F01269 Migut.H01729 Migut.F00955 Migut.H00288 Migut.D02031 Migut.O00495 Migut.L01908 Migut.D01263 Migut.N00094 Migut.N01358 Migut.M00683 Migut.B00319
Migut.L00968 Migut.H00250 Migut.A00824 Migut.N01537 Migut.I00446 Migut.J00173 Migut.K01328 Migut.N00103 Migut.O00923 Migut.N03083 Migut.E01741 Migut.I00958 Migut.D00857 Migut.G00900 Migut.H02178 Migut.F00484 Migut.I01039 Migut.N03347 Migut.A00892 Migut.N00095 Migut.H00460 Migut.A00088 Migut.A01136 Migut.A00511 Migut.N01654
Migut.H01271 Migut.J00393 Migut.M01621 Migut.E01238 Migut.N02842 Migut.F01229 Migut.D01705 Migut.K01485 Migut.M01392 Migut.F01947 Migut.H00163 Migut.L00526 Migut.I00163 Migut.E01059 Migut.H02340 Migut.C00902 Migut.K00143 Migut.J00045 Migut.E01394 Migut.M01762 Migut.N00804 Migut.F01243 Migut.B00073 Migut.L01250 Migut.N00645
Migut.H00192 Migut.D02201 Migut.N00801 Migut.K00124 Migut.K00492 Migut.E01535 Migut.N02848 Migut.K00958 Migut.K00449 Migut.I00605 Migut.N01458 Migut.E00854 Migut.M00598 Migut.N01134 Migut.G01276 Migut.L00510 Migut.G01082 Migut.L00646 Migut.J00922 Migut.O00195 Migut.H00822 Migut.H01933 Migut.F01879 Migut.K01034 Migut.E01748
Migut.C01404 Migut.O00836 Migut.G00180 Migut.D01900 Migut.K01504 Migut.B01247 Migut.A00748 Migut.N02645 Migut.D02047 Migut.J00071 Migut.L01478 Migut.B01616 Migut.I00541 Migut.L00286 Migut.J00745 Migut.D01106 Migut.J00074 Migut.B00417 Migut.N00722 Migut.N00350 Migut.I00003 Migut.J01616 Migut.F00164 Migut.H02492 Migut.L00222
Migut.E00825 Migut.K00191 Migut.H00934 Migut.N00441 Migut.C00223 Migut.H00506 Migut.E00152 Migut.G00345 Migut.N01334 Migut.N01124 Migut.L00396 Migut.H01360 Migut.L01367 Migut.D02446 Migut.N01316 Migut.L01854 Migut.H01798 Migut.F01166 Migut.M01380 Migut.K01318 Migut.E00476 Migut.C01284 Migut.D02319 Migut.B00789 Migut.J01577
Migut.J01135 Migut.H01693 Migut.K00184 Migut.M01960 Migut.N03341 Migut.D01519 Migut.F00007 Migut.L01631 Migut.B00561 Migut.K00335 Migut.D00211 Migut.I00929 Migut.I00259 Migut.B00298 Migut.H00550 Migut.J00441 Migut.M00215 Migut.E00121 Migut.I00815 Migut.H00198 Migut.F01199 Migut.C00102 Migut.N01648 Migut.N01996 Migut.N01912
Migut.E01109 Migut.J00690 Migut.J00890 Migut.H01710 Migut.N02237 Migut.F01967 Migut.D00996 Migut.N02216 Migut.G00468 Migut.O00906 Migut.N00995 Migut.F01096 Migut.K01231 Migut.N02118 Migut.C00465 Migut.B00392 Migut.G00803 Migut.J01476 Migut.H02121 Migut.B00559 Migut.N01704 Migut.G00815 Migut.C01104 Migut.F01881 Migut.N02317
Migut.I00355 Migut.D00487 Migut.B01335 Migut.O00480 Migut.J00035 Migut.J00873 Migut.A00375 Migut.M01772 Migut.J00039 Migut.H02414 Migut.H00251 Migut.H00641 Migut.L01572 Migut.D01622 Migut.H00977 Migut.E00445 Migut.B01783 Migut.I00024 Migut.L01072 Migut.E01228 Migut.O00102 Migut.E00507 Migut.D02588 Migut.M00434 Migut.M00919
Migut.B00633 Migut.E01606 Migut.B01512 Migut.G00951 Migut.D00595 Migut.D02054 Migut.E01380 Migut.B00208 Migut.N01523 Migut.D01669 Migut.N02093 Migut.F02052 Migut.M01744 Migut.J00408 Migut.D01039 Migut.F00692 Migut.N02102 Migut.F00769 Migut.D01873 Migut.H02114 Migut.G00133 Migut.C00483 Migut.H01685 Migut.F00776 Migut.J01095
Migut.C00581 Migut.K00096 Migut.H02523 Migut.N02257 Migut.G00983 Migut.N02318 Migut.C00907 Migut.N01003 Migut.L00070 Migut.H00296 Migut.G00812 Migut.A00135 Migut.D02119 Migut.L00719 Migut.B01203 Migut.B01348 Migut.L01647 Migut.L00340 Migut.E00035 Migut.G00867 Migut.J01213 Migut.G01073 Migut.F00227 Migut.I01155 Migut.M02025
Migut.M01752 Migut.J00030 Migut.G01282 Migut.K01071 Migut.B00043 Migut.H02452 Migut.N00679 Migut.E00429 Migut.H00056 Migut.G00461 Migut.B01337 Migut.N03217 Migut.M00493 Migut.G00940 Migut.N01862 Migut.L01830 Migut.E01529 Migut.E01365 Migut.G00034 Migut.G01023 Migut.E01582 Migut.E00984 Migut.H00344 Migut.J01584 Migut.M00867
Migut.M01024 Migut.G00200 Migut.J01824 Migut.D02390 Migut.N00371 Migut.B00026 Migut.H00960 Migut.B01842 Migut.B00437 Migut.E00859 Migut.F00448 Migut.N02431 Migut.H01651 Migut.E00835 Migut.K01036 Migut.I00974 Migut.N01231 Migut.E01122 Migut.A01105 Migut.K00059 Migut.L01157 Migut.I01170 Migut.E01351 Migut.G00112 Migut.H00152
Migut.B01906 Migut.O00884 Migut.H00696 Migut.O00706 Migut.C00562 Migut.A00174 Migut.G00954 Migut.C01080 Migut.D00821 Migut.M01843 Migut.H00178 Migut.O00150 Migut.D01103 Migut.L00268 Migut.J00008 Migut.B00638 Migut.I00798 Migut.D00124 Migut.N02591 Migut.E01439 Migut.G01327 Migut.D00872 Migut.M00819 Migut.I00201 Migut.F00428
Migut.L01822 Migut.N00061 Migut.M01674 Migut.B00622 Migut.D01993 Migut.E01688 Migut.D00440 Migut.I00921 Migut.G00451 Migut.F00603 Migut.H02151 Migut.H02477 Migut.A00814 Migut.F01186 Migut.L00641 Migut.D00720 Migut.D00039 Migut.I01172 Migut.N03182 Migut.C01270 Migut.M00497 Migut.I00931 Migut.B00775 Migut.N01449 Migut.M01929
Migut.B00668 Migut.I00060 Migut.E01369 Migut.B01794 Migut.L01931 Migut.H00449 Migut.N03316 Migut.D00046 Migut.C00590 Migut.H01212 Migut.D02282 Migut.J01475 Migut.F01553 Migut.B00507 Migut.H00915 Migut.L01185 Migut.D00125 Migut.G00169 Migut.M01238 Migut.E00740 Migut.B00226 Migut.I00924 Migut.M01004 Migut.D00976 Migut.F00641
Migut.I00263 Migut.G00768 Migut.E00648 Migut.M01895 Migut.L01877 Migut.N03242 Migut.L01107 Migut.H02089 Migut.N00032 Migut.J01256 Migut.E01695 Migut.N01982 Migut.M01408 Migut.E00390 Migut.J01790 Migut.E00129 Migut.H02177 Migut.D00165 Migut.E01422 Migut.A00304 Migut.F01913 Migut.N00171 Migut.E00518 Migut.D00228 Migut.B00663
Migut.N01319 Migut.B01188 Migut.C00586 Migut.N01204 Migut.K00938 Migut.I00358 Migut.I00273 Migut.G00368 Migut.H01942 Migut.C00503 Migut.B01898 Migut.H01618 Migut.M01894 Migut.H01412 Migut.N02661 Migut.H01426 Migut.J01098 Migut.K00414 Migut.A01072 Migut.B01008 Migut.K00075 Migut.L00894 Migut.L00826 Migut.E01500 Migut.L01083
Migut.L01164 Migut.F01155 Migut.B00997 Migut.K00768 Migut.N03298 Migut.O00465 Migut.A00089 Migut.E00277 Migut.O00409 Migut.B00852 Migut.B00035 Migut.J01455 Migut.A00415 Migut.D00577 Migut.A00665 Migut.L00667 Migut.M01542 Migut.C00033 Migut.I00964 Migut.F00043 Migut.N01607 Migut.F00186 Migut.J00591 Migut.D00890 Migut.F01240
Migut.H00476 Migut.G00921 Migut.K01136 Migut.D00058 Migut.M01145 Migut.M00946 Migut.D02424 Migut.L01130 Migut.M01937 Migut.N01261 Migut.M00105 Migut.F01120 Migut.N02140 Migut.G00091 Migut.H01528 Migut.D01489 Migut.M01877 Migut.F00836 Migut.L01767 Migut.A00228 Migut.J01720 Migut.C00083 Migut.G00626 Migut.D02200 Migut.F01074
Migut.K01206 Migut.M00028 Migut.F00758 Migut.H00887 Migut.J00235 Migut.I00208 Migut.N02177 Migut.A00090 Migut.D00186 Migut.E01478 Migut.A00164 Migut.J01830 Migut.J01043 Migut.N02266 Migut.B00821 Migut.N02285 Migut.C00870 Migut.G00459 Migut.G01143 Migut.N00238 Migut.N01291 Migut.B01284 Migut.E01456 Migut.J01343 Migut.H02549
Migut.K01170 Migut.E00160 Migut.L00432 Migut.M00923 Migut.K01344 Migut.M01701 Migut.H01200 Migut.C00049 Migut.F02070 Migut.L00166 Migut.C01085 Migut.B01015 Migut.N01782 Migut.D00605 Migut.N01510 Migut.M01558 Migut.B00581 Migut.L00506 Migut.L00389 Migut.D02387 Migut.F00859 Migut.C00384 Migut.K00427 Migut.M01656 Migut.D01111
Migut.C01383 Migut.M00579 Migut.L01101 Migut.L00739 Migut.M00854 Migut.D00200 Migut.N01599 Migut.L00301 Migut.C00811 Migut.N01187 Migut.F01659 Migut.K00937 Migut.G00457 Migut.H01220 Migut.K01214 Migut.D00700 Migut.C00027 Migut.F01305 Migut.K00027 Migut.F01585 Migut.M02003 Migut.G00817 Migut.N01353 Migut.L01228 Migut.M00254
Migut.J00801 Migut.E01524 Migut.H01780 Migut.O00511 Migut.I00860 Migut.D01100 Migut.C00498 Migut.L01049 Migut.K00685 Migut.F00817 Migut.N01405 Migut.D00520 Migut.C00130 Migut.M00689 Migut.C00286 Migut.N00500 Migut.H01963 Migut.E01050 Migut.L00215 Migut.H02009 Migut.N00427 Migut.I01102 Migut.J00761 Migut.N01235 Migut.H02122
Migut.F00375 Migut.M00368 Migut.C00901 Migut.G00706 Migut.I00567 Migut.L00863 Migut.N00460 Migut.D01222 Migut.D01582 Migut.K01051 Migut.J00636 Migut.H02223 Migut.E01693 Migut.N01233 Migut.B00328 Migut.O00067 Migut.N03080 Migut.J01758 Migut.B01875 Migut.J01736 Migut.C01160 Migut.F00778 Migut.I00672 Migut.J01328 Migut.B01499
Migut.N01565 Migut.E01658 Migut.B00482 Migut.N01913 Migut.B00004 Migut.L01439 Migut.H00543 Migut.A01191 Migut.D01878 Migut.D01670 Migut.L00738 Migut.L00981 Migut.C01281 Migut.K01019 Migut.M01427 Migut.F01643 Migut.F00415 Migut.N02012 Migut.D02222 Migut.G00545 Migut.N00118 Migut.B01523 Migut.N02133 Migut.I00917 Migut.D01190
Migut.H01867 Migut.H00686 Migut.D00505 Migut.N02019 Migut.M00303 Migut.L00933 Migut.F01754 Migut.E01257 Migut.J01413 Migut.K00520 Migut.F01369 Migut.E01127 Migut.M01888 Migut.D00397 Migut.O00827 Migut.L00248 Migut.B00976 Migut.N01525 Migut.D02027 Migut.M01450 Migut.D00214 Migut.M01723 Migut.N00808 Migut.D01709 Migut.B00258
Migut.N01161 Migut.N00111 Migut.L01435 Migut.N00580 Migut.C00642 Migut.M01819 Migut.K00399 Migut.J00964 Migut.N01513 Migut.H01403 Migut.D00348 Migut.M01036 Migut.L00592 Migut.D01562 Migut.F01224 Migut.F00165 Migut.B01426 Migut.J01056 Migut.H00677 Migut.L01496 Migut.M01617 Migut.B01769 Migut.O00169 Migut.H02096 Migut.I00569
Migut.B01497 Migut.B00957 Migut.C01001 Migut.H01057 Migut.J01014 Migut.K01122 Migut.D01542 Migut.L01471 Migut.A00162 Migut.K00372 Migut.J01176 Migut.L01248 Migut.M01740 Migut.F02065 Migut.B00270 Migut.N02352 Migut.B00780 Migut.F00009 Migut.N02119 Migut.K00866 Migut.E01692 Migut.N02345 Migut.G00486 Migut.O00794 Migut.I00485
Migut.J01763 Migut.J00914 Migut.H02534 Migut.H01628 Migut.K01425 Migut.G00937 Migut.K00008 Migut.C00880 Migut.N00879 Migut.H01260 Migut.F00445 Migut.F01254 Migut.M00590 Migut.H01575 Migut.K00730 Migut.B00032 Migut.N00563 Migut.A00770 Migut.E00696 Migut.K00972 Migut.K00560 Migut.I00187 Migut.K00839 Migut.C01359 Migut.B01449
Migut.M00264 Migut.D00317 Migut.F00884 Migut.M00044 Migut.H02520 Migut.N02094 Migut.D02544 Migut.K00446 Migut.B01417 Migut.F01127 Migut.L00140 Migut.C00177 Migut.L00647 Migut.M00574 Migut.K00999 Migut.F02043 Migut.C00164 Migut.M02015 Migut.L01718 Migut.G00976 Migut.H02187 Migut.E00977 Migut.L01568 Migut.J00601 Migut.L00009
Migut.B01750 Migut.L01927 Migut.L00467 Migut.B01387 Migut.L00885 Migut.C00290 Migut.G01043 Migut.L01562 Migut.F00492 Migut.M00204 Migut.H00670 Migut.N00883 Migut.F01533 Migut.L00954 Migut.J01572 Migut.D02507 Migut.G01330 Migut.A00434 Migut.M01626 Migut.I00598 Migut.H02031 Migut.N01434 Migut.H00073 Migut.H01422 Migut.N01266
Migut.K00136 Migut.D00546 Migut.D00089 Migut.C00411 Migut.N00844 Migut.G00001 Migut.M01494 Migut.B01202 Migut.F00091 Migut.M00106 Migut.L00326 Migut.B00075 Migut.A01029 Migut.B00447 Migut.K00297 Migut.O00117 Migut.M01708 Migut.H02304 Migut.M00427 Migut.D02286 Migut.K00423 Migut.L01903 Migut.J01610 Migut.N02350 Migut.J01316
Migut.H01497 Migut.N00377 Migut.H02305 Migut.A00002 Migut.A01098 Migut.J00871 Migut.N00951 Migut.E00961 Migut.C00739 Migut.A00805 Migut.H02375 Migut.M00096 Migut.C01064 Migut.B00555 Migut.N02301 Migut.N01638 Migut.K00697 Migut.G00620 Migut.J01598 Migut.N02164 Migut.H01953 Migut.L00221 Migut.E01350 Migut.O00809 Migut.C00813
Migut.M00182 Migut.D00881 Migut.J01538 Migut.K00528 Migut.E00848 Migut.D02594 Migut.B01163 Migut.B00792 Migut.N01843 Migut.B01702 Migut.F00491 Migut.E01532 Migut.N01571 Migut.C00433 Migut.K00792 Migut.N00770 Migut.L01477 Migut.E01719 Migut.L01004 Migut.K00517 Migut.M00512 Migut.B00064 Migut.D00894 Migut.N02627 Migut.F00940
Migut.A00184 Migut.L01531 Migut.N00774 Migut.I00544 Migut.I00501 Migut.J01622 Migut.G00787 Migut.M01219 Migut.A00424 Migut.H02366 Migut.F01921 Migut.L01422 Migut.D02147 Migut.H01975 Migut.J00142 Migut.I00872 Migut.D00699 Migut.F01817 Migut.M01193 Migut.C01082 Migut.K00511 Migut.L00176 Migut.J01692 Migut.J01612 Migut.N01520
Migut.J00561 Migut.C00058 Migut.E01808 Migut.N02153 Migut.A01060 Migut.J00202 Migut.K00135 Migut.M00892 Migut.H01750 Migut.B01085 Migut.F01588 Migut.K01379 Migut.N01559 Migut.O00038 Migut.H01670 Migut.A00794 Migut.D01161 Migut.A01081 Migut.M00855 Migut.N02076 Migut.N00438 Migut.E01140 Migut.N03257 Migut.J01865 Migut.H00593
Migut.B01297 Migut.B01631 Migut.I01056 Migut.O00065 Migut.L01100 Migut.H00420 Migut.F01549 Migut.J00893 Migut.F01180 Migut.H01054 Migut.B00518 Migut.D01835 Migut.F01730 Migut.N02468 Migut.G00510 Migut.N00279 Migut.A00861 Migut.C01335 Migut.H00517 Migut.H00509 Migut.N00940 Migut.C00700 Migut.G00500 Migut.D01439 Migut.K00616
Migut.N02399 Migut.K00509 Migut.M00851 Migut.M01480 Migut.N02491 Migut.K01177 Migut.I00451 Migut.E01809 Migut.C00443 Migut.G00359 Migut.B00218 Migut.B00611 Migut.F00162 Migut.B00741 Migut.L01384 Migut.I00448 Migut.G00903 Migut.G01007 Migut.L01431 Migut.C00317 Migut.O00238 Migut.D00478 Migut.A00690 Migut.A00147 Migut.G00856
Migut.M01967 Migut.H00735 Migut.H00866 Migut.N00406 Migut.I00973 Migut.G00525 Migut.L00741 Migut.F00489 Migut.H01285 Migut.M00808 Migut.L00169 Migut.F01117 Migut.M00442 Migut.A01104 Migut.N02578 Migut.M00648 Migut.N03309 Migut.M01058 Migut.O00317 Migut.A00787 Migut.N01749 Migut.I00600 Migut.B01353 Migut.J01102 Migut.G01150
Migut.C00494 Migut.N02403 Migut.D02584 Migut.K00989 Migut.N02312 Migut.H01347 Migut.H01229 Migut.J00090 Migut.H01997 Migut.D00882 Migut.H00052 Migut.F01617 Migut.L01127 Migut.M00595 Migut.B00342 Migut.H01124 Migut.D00418 Migut.G00543 Migut.E00032 Migut.M00772 Migut.J01224 Migut.I00143 Migut.J00481 Migut.N01583 Migut.K01377
Migut.G01086 Migut.H00841 Migut.N01464 Migut.I00253 Migut.G00685 Migut.C00648 Migut.F01501 Migut.H00352 Migut.A00710 Migut.D01761 Migut.E00239 Migut.E01157 Migut.F01865 Migut.C01297 Migut.N02582 Migut.J01045 Migut.C00227 Migut.L01922 Migut.D02088 Migut.B00332 Migut.J00499 Migut.H02248 Migut.L01455 Migut.D00790 Migut.C00375
Migut.N02258 Migut.K00400 Migut.A00836 Migut.N02696 Migut.C00008 Migut.I00871 Migut.B00305 Migut.J01876 Migut.I00683 Migut.K01398 Migut.F00461 Migut.C01327 Migut.D00980 Migut.E01751 Migut.H00394 Migut.B01414 Migut.G00805 Migut.L00696 Migut.F01870 Migut.N03353 Migut.B00857 Migut.B01746 Migut.J00841 Migut.N03111 Migut.G00424
Migut.D01865 Migut.B01639 Migut.E00401 Migut.H00962 Migut.M02022 Migut.I01009 Migut.E01539 Migut.L01508 Migut.L00038 Migut.B00040 Migut.C01159 Migut.K01360 Migut.H01311 Migut.K00185 Migut.J01373 Migut.K00364 Migut.F00855 Migut.L01865 Migut.N02918 Migut.A00679 Migut.J01353 Migut.M00681 Migut.K00054 Migut.N00788 Migut.M00006
Migut.L00862 Migut.N01290 Migut.H01903 Migut.N01264 Migut.M00836 Migut.A00718 Migut.H00857 Migut.O00614 Migut.J01837 Migut.K00597 Migut.N02207 Migut.N01725 Migut.E00838 Migut.D00611 Migut.A00287 Migut.N01395 Migut.J00860 Migut.M00731 Migut.B00809 Migut.J00961 Migut.F01745 Migut.B01118 Migut.F01546 Migut.J00826 Migut.N02321
Migut.N01858 Migut.J00727 Migut.J01046 Migut.D00594 Migut.F01762 Migut.L00733 Migut.M01709 Migut.I00502 Migut.E00464 Migut.K00508 Migut.B01248 Migut.F02120 Migut.C00052 Migut.H01255 Migut.C00205 Migut.M02039 Migut.L01658 Migut.L01025 Migut.A01050 Migut.J00456 Migut.L00047 Migut.N01446 Migut.H01652 Migut.M00573 Migut.J00619
Migut.N00684 Migut.C00387 Migut.F01618 Migut.O00390 Migut.M00911 Migut.F01801 Migut.C00609 Migut.B01351 Migut.J01041 Migut.N01198 Migut.L00728 Migut.K01137 Migut.K00447 Migut.C01280 Migut.F01247 Migut.L00056 Migut.A00981 Migut.L00956 Migut.N02691 Migut.K00680 Migut.B00122 Migut.G00773 Migut.D01105 Migut.F01140 Migut.H02014
Migut.N02256 Migut.H02483 Migut.M00771 Migut.J01525 Migut.N02180 Migut.J00800 Migut.C00666 Migut.C01207 Migut.M01310 Migut.L01192 Migut.F00228 Migut.H00471 Migut.B01601 Migut.E00257 Migut.M00891 Migut.E01825 Migut.M00041 Migut.O00303 Migut.N00751 Migut.J01017 Migut.E00243 Migut.J01705 Migut.H00256 Migut.L01556 Migut.L00985
Migut.A00456 Migut.B01910 Migut.M01949 Migut.J01773 Migut.M00485 Migut.H01982 Migut.J00150 Migut.J00566 Migut.M00752 Migut.I00916 Migut.D02389 Migut.O00783 Migut.N02131 Migut.G01230 Migut.L00574 Migut.B01019 Migut.G00312 Migut.M01955 Migut.E01214 Migut.L00662 Migut.I00932 Migut.N01252 Migut.L00852 Migut.N01753 Migut.F00069
Migut.A00225 Migut.F00991 Migut.J01893 Migut.A00725 Migut.M01259 Migut.D00096 Migut.A00337 Migut.A01128 Migut.I01147 Migut.N02986 Migut.L00542 Migut.H01878 Migut.L01628 Migut.L01740 Migut.M01482 Migut.D00288 Migut.N02346 Migut.F01173 Migut.K00967 Migut.E01136 Migut.D02246 Migut.H01563 Migut.D01938 Migut.N03277 Migut.L00746
Migut.M01624 Migut.B00165 Migut.A00617 Migut.D01556 Migut.N02212 Migut.E01708 Migut.H02481 Migut.N03084 Migut.B00486 Migut.D01676 Migut.E01150 Migut.D01129 Migut.G00283 Migut.M00852 Migut.E00479 Migut.D00324 Migut.L01797 Migut.N01561 Migut.J01497 Migut.F01693 Migut.C00243 Migut.D01149 Migut.K00613 Migut.K01284 Migut.B00771
Migut.G00575 Migut.A00071 Migut.A00785 Migut.M00294 Migut.F01304 Migut.H02290 Migut.B01168 Migut.L02015 Migut.D00799 Migut.D00117 Migut.D02163 Migut.M00101 Migut.K01203 Migut.G00098 Migut.H01617 Migut.K01060 Migut.L01549 Migut.N01091 Migut.B00706 Migut.H00357 Migut.D00208 Migut.F00764 Migut.K00486 Migut.L00876 Migut.O00972
Migut.F00239 Migut.E00196 Migut.E00634 Migut.F00299 Migut.N02985 Migut.B01885 Migut.K00307 Migut.B00346 Migut.H00032 Migut.K01334 Migut.C00268 Migut.H01110 Migut.F00205 Migut.I00897 Migut.K00692 Migut.L01602 Migut.F01760 Migut.A00519 Migut.H00669 Migut.G00844 Migut.F00809 Migut.K00632 Migut.N01929 Migut.J00170 Migut.A00058
Migut.I00524 Migut.D01944 Migut.F00460 Migut.H00145 Migut.N00465 Migut.H01152 Migut.B01749 Migut.F02095 Migut.J00889 Migut.L01878 Migut.J00228 Migut.J01868 Migut.F00576 Migut.H01029 Migut.C01242 Migut.A00020 Migut.N00311 Migut.H00315 Migut.E00746 Migut.K01372 Migut.A01118 Migut.E00603 Migut.H00090 Migut.C01151 Migut.G01127
Migut.F02135 Migut.B01064 Migut.O00196 Migut.J00521 Migut.D00383 Migut.L00997 Migut.G01337 Migut.G01144 Migut.F00328 Migut.A00258 Migut.N01707 Migut.D00728 Migut.M01842 Migut.M01000 Migut.F01874 Migut.B00758 Migut.D01072 Migut.H00744 Migut.F00883 Migut.E01154 Migut.H02502 Migut.C00781 Migut.D02009 Migut.N00214 Migut.J01141
Migut.H01002 Migut.O00283 Migut.M01942 Migut.D02220 Migut.H01117 Migut.H00093 Migut.J01592 Migut.H00072 Migut.M00954 Migut.K01113 Migut.B01447 Migut.E01504 Migut.N03169 Migut.D00493 Migut.M01475 Migut.N00644 Migut.E01056 Migut.I00102 Migut.H02532 Migut.A00354 Migut.G01284 Migut.K01369 Migut.J01336 Migut.F01110 Migut.H00922
Migut.E01094 Migut.E00544 Migut.M00423 Migut.L00889 Migut.F01670 Migut.N03179 Migut.H02238 Migut.D01443 Migut.G00912 Migut.E00628 Migut.F01178 Migut.C01119 Migut.D01521 Migut.J01590 Migut.G00011 Migut.I00315 Migut.G00520 Migut.K01394 Migut.B00938 Migut.C00792 Migut.N01062 Migut.E01630 Migut.L00429 Migut.D02298 Migut.F01010
Migut.B00450 Migut.E00292 Migut.F00998 Migut.N01732 Migut.N00003 Migut.N01972 Migut.D00796 Migut.N01848 Migut.B01803 Migut.E00246 Migut.E01718 Migut.E00168 Migut.A01025 Migut.F01511 Migut.E01796 Migut.M00250 Migut.F02141 Migut.D00353 Migut.N03230 Migut.H00807 Migut.D00219 Migut.H02309 Migut.N01298 Migut.M00166 Migut.D01083
Migut.F00040 Migut.A00925 Migut.M01149 Migut.M00649 Migut.D01770 Migut.H01480 Migut.K01172 Migut.A00686 Migut.K01509 Migut.D00434 Migut.J01631 Migut.H00620 Migut.O00735 Migut.H00067 Migut.M00830 Migut.I01002 Migut.M00703 Migut.N00293 Migut.L00379 Migut.L00182 Migut.M00697 Migut.B01011 Migut.G00619 Migut.H00923 Migut.A00851
Migut.J01817 Migut.H02427 Migut.E00976 Migut.D00764 Migut.H02533 Migut.F01250 Migut.N02945 Migut.G00777 Migut.G01154 Migut.J01125 Migut.H00794 Migut.M00815 Migut.N00555 Migut.K00895 Migut.D00121 Migut.H00417 Migut.I00409 Migut.F00992 Migut.D02199 Migut.D02050 Migut.O00124 Migut.K00336 Migut.I00125 Migut.K00448 Migut.B00513
Migut.C00187 Migut.B00974 Migut.A00855 Migut.H01116 Migut.I01211 Migut.J00072 Migut.L00065 Migut.F00862 Migut.M01354 Migut.G00732 Migut.N00336 Migut.N00518 Migut.H00944 Migut.N03222 Migut.F00959 Migut.H01885 Migut.F01852 Migut.J00196 Migut.J00777 Migut.L00250 Migut.H01553 Migut.N01809 Migut.M00618 Migut.M01508 Migut.H00111
Migut.G00012 Migut.L00519 Migut.E00910 Migut.H02183 Migut.F01885 Migut.J01243 Migut.G00677 Migut.H01506 Migut.F00727 Migut.D02162 Migut.N01176 Migut.L01709 Migut.N00665 Migut.E01262 Migut.J01416 Migut.K00955 Migut.A00079 Migut.L00722 Migut.H01233 Migut.L01429 Migut.N00424 Migut.H00419 Migut.M00934 Migut.A00631 Migut.L01545
Migut.H00009 Migut.I00007 Migut.N00149 Migut.A00382 Migut.A00187 Migut.G00311 Migut.C00448 Migut.A00514 Migut.G00877 Migut.F00325 Migut.J01742 Migut.E00561 Migut.L01048 Migut.L01104 Migut.A00161 Migut.C00892 Migut.F00946 Migut.K00891 Migut.H00258 Migut.H00742 Migut.M00709 Migut.G01112 Migut.D01482 Migut.G00381 Migut.H00727
Migut.O00907 Migut.K01057 Migut.B01756 Migut.O00837 Migut.N00623 Migut.F01989 Migut.K00339 Migut.M00175 Migut.I00230 Migut.I00675 Migut.M00424 Migut.H01068 Migut.M01908 Migut.I00585 Migut.H02049 Migut.F01819 Migut.E00850 Migut.B00723 Migut.F00774 Migut.K01361 Migut.N01942 Migut.M01576 Migut.G01075 Migut.N00398 Migut.A00912
Migut.E00422 Migut.D01914 Migut.N00922 Migut.O00805 Migut.H01771 Migut.F01128 Migut.F01699 Migut.F00010 Migut.C01167 Migut.K01331 Migut.N01593 Migut.J00230 Migut.N03234 Migut.B01623 Migut.A00931 Migut.K00965 Migut.M00626 Migut.F01612 Migut.H01460 Migut.N00295 Migut.M01393 Migut.L00032 Migut.M00382 Migut.M00651 Migut.J01570
Migut.C00950 Migut.G00167 Migut.N01947 Migut.L00828 Migut.E01031 Migut.L00888 Migut.I01206 Migut.B01577 Migut.L01451 Migut.J01189 Migut.H02369 Migut.K01410 Migut.I00487 Migut.B00960 Migut.N02187 Migut.D00261 Migut.H00474 Migut.N02720 Migut.I00140 Migut.N01260 Migut.G00975 Migut.N00904 Migut.D01832 Migut.H00161 Migut.M00670
Migut.N01570 Migut.J00371 Migut.L00860 Migut.M00607 Migut.N02189 Migut.K01061 Migut.I00419 Migut.L00466 Migut.G00623 Migut.L00041 Migut.B01096 Migut.A00313 Migut.J00518 Migut.J00041 Migut.A01092 Migut.J01690 Migut.L01689 Migut.D01496 Migut.B01095 Migut.M02027 Migut.D02570 Migut.C00246 Migut.F01151 Migut.A00261 Migut.B01782
Migut.K01399 Migut.L01023 Migut.F00336 Migut.G00202 Migut.J00835 Migut.B00973 Migut.F01886 Migut.O00758 Migut.F01952 Migut.M00630 Migut.D00919 Migut.D00585 Migut.H01623 Migut.N02542 Migut.C01157 Migut.K00342 Migut.I00435 Migut.E00206 Migut.B00896 Migut.E00690 Migut.H01859 Migut.F00094 Migut.A00731 Migut.H02221 Migut.F01864
Migut.G00550 Migut.D00837 Migut.N00946 Migut.K00504 Migut.B01451 Migut.F01490 Migut.J00865 Migut.H00547 Migut.M01100 Migut.E00055 Migut.A00380 Migut.G01095 Migut.O00049 Migut.C00966 Migut.M01705 Migut.D00922 Migut.N02446 Migut.H00287 Migut.I00694 Migut.K00863 Migut.B01534 Migut.K01179 Migut.E01205 Migut.D00393 Migut.H00560
Migut.K00629 Migut.B00301 Migut.N00455 Migut.H00987 Migut.M00432 Migut.D01277 Migut.D00083 Migut.M00098 Migut.K00303 Migut.D00916 Migut.F00386 Migut.F00795 Migut.G00327 Migut.D02325 Migut.D02459 Migut.L00481 Migut.H00069 Migut.N02876 Migut.J00318 Migut.F00635 Migut.N00079 Migut.C01036 Migut.M00425 Migut.N00978 Migut.C00270
Migut.H00282 Migut.I00752 Migut.B00992 Migut.N01791 Migut.K00672 Migut.M01328 Migut.D01437 Migut.J01628 Migut.M01141 Migut.I00997 Migut.L01564 Migut.N03355 Migut.N02861 Migut.K00374 Migut.B00182 Migut.H00380 Migut.K00500 Migut.D00323 Migut.C00237 Migut.B00099 Migut.A00198 Migut.M01609 Migut.J01220 Migut.F00936 Migut.N00269
Migut.D02310 Migut.A00675 Migut.B01132 Migut.H01187 Migut.E00302 Migut.F01092 Migut.M01938 Migut.G00441 Migut.I00270 Migut.C00515 Migut.I00412 Migut.M00672 Migut.M01628 Migut.I00119 Migut.H01433 Migut.D00537 Migut.I00087 Migut.L01576 Migut.D00629 Migut.N02540 Migut.I00774 Migut.F02037 Migut.E00899 Migut.F00733 Migut.M01120
Migut.F01409 Migut.I00902 Migut.G00326 Migut.B01098 Migut.D01456 Migut.L01392 Migut.E00046 Migut.G01279 Migut.D01749 Migut.E01631 Migut.N00471 Migut.E00486 Migut.I00681 Migut.L00296 Migut.E01505 Migut.E00528 Migut.C00784 Migut.M01806 Migut.L01888 Migut.F02032 Migut.H00123 Migut.L01837 Migut.K00149 Migut.H02417 Migut.N02010
Migut.B01217 Migut.M00924 Migut.E01397 Migut.N00317 Migut.L00748 Migut.H00218 Migut.F01674 Migut.M00521 Migut.G01109 Migut.M01452 Migut.F00929 Migut.C00662 Migut.A01026 Migut.H01828 Migut.A00636 Migut.I00109 Migut.N00349 Migut.C00491 Migut.M01422 Migut.G00591 Migut.M01189 Migut.N01240 Migut.C00248 Migut.I00002 Migut.M00160
Migut.B01724 Migut.C00199 Migut.D00839 Migut.B00466 Migut.B00362 Migut.N01964 Migut.D01574 Migut.K00896 Migut.D01609 Migut.J00132 Migut.G00496 Migut.N02107 Migut.E00095 Migut.N02679 Migut.H01283 Migut.E00594 Migut.L00922 Migut.M01754 Migut.D01649 Migut.G00935 Migut.F00695 Migut.H01209 Migut.B00227 Migut.F00815 Migut.D02511
